Cell wall organisation > cellulose > cellulose-hemicellulose network assembly > regulatory protein (KOBITO)
Miscanthus sinensis, MapMan bin assignment (PLAZA 5.0)

Identifier: 21.1.2.3
Parent bin: Cell wall organisation > cellulose > cellulose-hemicellulose network assembly

Genes assigned to this bin (4):
Misin19G033300 Misin18G212800 MisinT175000 Misin02G254400
